Organism: Caballeronia arationis. Proteins placed by automatic annotation (unreviewed entries).

Member: cellulose synthase (UDP-forming) (EC 2.4.1.12). Genes: SAMN05446927_1966 (A0A7Z7I467), SAMN05446927_0476 (A0A7Z7N0H6)
  [(1->4)-beta-D-glucosyl](n) + UDP-alpha-D-glucose = [(1->4)-beta-D-glucosyl](n+1) + UDP + H(+) [RHEA:19929]
Other members. Genes: SAMN05446927_0480 (A0A7Z7I1I1), SAMN05446927_0482 (A0A7Z7I3T7), SAMN05446927_1967 (A0A7Z7I421), SAMN05446927_1969 (A0A7Z7I4W1)

Pathway: bacterial cellulose biosynthesis (glycan metabolism) in Caballeronia arationis.
